Heme biosynthesis in Puniceicoccus CR14

Genome GCF_033100135.1 (Verrucomicrobiota); 12 of 14 orthologous groups present.

- GlnS, Glutamyl-tRNA synthetase (COG0008; EC 6.1.1.17): RZN69_RS00970 (WP_317834124.1, 292 aa), RZN69_RS07100 (WP_317835387.1, 554 aa), RZN69_RS13130 (WP_317831500.1, 453 aa)
  tRNA(Glu) + L-glutamate + ATP = L-glutamyl-tRNA(Glu) + AMP + diphosphate
- HemA, Glutamyl-tRNA reductase (COG0373; EC 1.2.1.70): RZN69_RS11700 (WP_317831113.1, 344 aa)
  (S)-4-amino-5-oxopentanoate + tRNA(Glu) + NADP(+) = L-glutamyl-tRNA(Glu) + NADPH + H(+)
- HemL, Glutamate-1-semialdehyde aminotransferase (COG0001; EC 5.4.3.8): RZN69_RS15145 (WP_317832029.1, 424 aa), RZN69_RS20765 (WP_317833405.1, 435 aa)
  (S)-4-amino-5-oxopentanoate = 5-aminolevulinate
- HemB, Delta-aminolevulinic acid dehydratase (porphobilinogen synthase) (COG0113; EC 4.2.1.24): RZN69_RS01500 (WP_317834230.1, 334 aa)
  2 5-aminolevulinate = porphobilinogen + 2 H2O + H(+)
- HemC, Porphobilinogen deaminase (COG0181; EC 2.5.1.61): RZN69_RS09460 (WP_317835864.1, 284 aa)
  4 porphobilinogen + H2O = hydroxymethylbilane + 4 NH4(+)
- HemD, Uroporphyrinogen-III synthase (COG1587; EC 4.2.1.75): RZN69_RS09465 (WP_317835865.1, 512 aa)
  hydroxymethylbilane = uroporphyrinogen III + H2O
- HemE, Uroporphyrinogen-III decarboxylase (COG0407; EC 4.1.1.37): RZN69_RS05310 (WP_317835021.1, 342 aa)
  uroporphyrinogen III + 4 H(+) = coproporphyrinogen III + 4 CO2
- HemF, Coproporphyrinogen III oxidase, oxygen-dependent (COG0408; EC 1.3.3.3): RZN69_RS05315 (WP_317835022.1, 310 aa)
  coproporphyrinogen III + O2 + 2 H(+) = protoporphyrinogen IX + 2 CO2 + 2 H2O
- HemN, Coproporphyrinogen III oxidase, SAM-dependent (COG0635; EC 1.3.98.3): RZN69_RS12075 (WP_317831218.1, 468 aa), RZN69_RS16500 (WP_317832370.1, 454 aa), RZN69_RS20800 (WP_317833417.1, 391 aa)
  coproporphyrinogen III + 2 S-adenosyl-L-methionine = protoporphyrinogen IX + 2 5'-deoxyadenosine + 2 L-methionine + 2 CO2
- FldA, Protoporphyrinogen IX dehydrogenase (menaquionone) (COG0716; EC 1.3.5.3): RZN69_RS11890 (WP_317831165.1, 881 aa)
  protoporphyrinogen IX + 3 a quinone = protoporphyrin IX + 3 a quinol
- HemY, Protoporphyrinogen IX oxidase (COG1232; EC 1.3.3.4): RZN69_RS13490 (WP_317831599.1, 459 aa)
  protoporphyrinogen IX + 3 O2 = protoporphyrin IX + 3 H2O2
- HemH, Protoheme ferro-lyase (ferrochelatase) (COG0276; EC 4.99.1.1): RZN69_RS00015 (WP_317833935.1, 345 aa)
Not found in this genome: HemJ (COG1981), CysG2 (COG1648)
